Ligand: TGFBI
Organism: Ovis aries

Receptors in cell-cell communication lists:
STAB1: listed by ConnectomeDB2025; inferred from the human pair; PMID 36325910
STAB2: listed by ConnectomeDB2025; inferred from the human pair; PMID 36325910